EMBL GEMs Agromyces cerinus subsp cerinus DSM 8595: genome-scale metabolic model of Agromyces cerinus subsp cerinus DSM 8595
Built automatically with CarveMe from the RefSeq genome (Machado et al. 2018, PMID 30192979).

The model has 1496 reactions, 1074 metabolites and 813 genes. Metabolites by compartment: cytosol 760, periplasm 169, extracellular space 145.
The model file names no subsystems; reactions are grouped by the subsystem or pathway that their identifiers have in BiGG, VMH, KEGG or MetaCyc, so a group may be only a fragment of its pathway.

Subsystems (reactions, genes):
- Exchange and demand reactions: 146, 0
- Transport, Inner Membrane: 111, 92
- Cofactor and Prosthetic Group Biosynthesis: 107, 88
- Nucleotide Salvage Pathway: 106, 54
- Glycerophospholipid metabolism: 103, 18
- Cell Envelope Biosynthesis: 99, 43
- Transport: 92, 106
- Alternate Carbon Metabolism: 76, 76
- Transport, Outer Membrane Porin: 50, 1
- Membrane Lipid Metabolism: 48, 17
- Transport, extracellular: 38, 26
- Arginine and proline metabolism: 30, 34
- Inorganic Ion Transport and Metabolism: 26, 14
- Glycolysis / Gluconeogenesis: 23, 36
- Purine and Pyrimidine Biosynthesis: 21, 24
- Valine, leucine, and isoleucine metabolism: 20, 15
- Tyrosine, Tryptophan, and Phenylalanine Metabolism: 20, 22
- Reactions with no subsystem: 20, 12
- Methionine Metabolism: 17, 16
- Oxidative Phosphorylation: 17, 26
- Citric Acid Cycle: 14, 19
- Histidine metabolism: 14, 14
- Threonine and Lysine Metabolism: 13, 21
- Folate Metabolism: 13, 12
- Murein Recycling: 12, 12
- Glycine and Serine Metabolism: 12, 12
- Pentose phosphate pathway: 10, 9
- Pyruvate metabolism: 9, 8
- Cysteine Metabolism: 9, 15
- Amino acids and related molecules: 9, 6
- Transport, Outer Membrane: 8, 1
- Carbohydrates and related molecules: 8, 5
- 4 hydroxyphenylacetate catabolism: 6, 6
- PHAs Metabolism: 6, 1
- Aromatic Compounds Degradation, B Ketoadipate pathway: 6, 5
- Nitrogen metabolism: 6, 4
- Lysine metabolism: 6, 5
- Glutamate metabolism: 6, 9
- Nucleotides and nucleic acids: 5, 1
- Methylglyoxal Metabolism: 5, 6
- Polyprenyl Metabolism: 5, 2
- Anaplerotic Reactions: 5, 5
- Amino Acid Metabolism: 4, 5
- Alanine and Aspartate Metabolism: 4, 6
- Glycine, serine and threonine metabolism: 4, 2
- Valine, leucine and isoleucine degradation: 4, 2
- Central Metabolism: 4, 7
- Galactose metabolism: 4, 2
- Glycine, serine, alanine, and threonine metabolism: 4, 3
- Lipopolysaccharide Biosynthesis / Recycling: 4, 0
- Glycolysis: 3, 2
- Tyrosine metabolism: 3, 2
- Lipids: 3, 3
- Fatty Acid Degradation: 3, 5
- Butanoate metabolism: 3, 2
- Nucleotide Metabolism: 3, 3
- TCA cycle: 3, 5
- Glycerolipid metabolism: 3, 4
- Starch and sucrose metabolism: 3, 4
- Fatty acid activation: 3, 3
- Fructose and mannose metabolism: 3, 1
- Murein Biosynthesis: 3, 4
- Vitamins and Cofactor Biosynthesis: 3, 3
- Propanoate metabolism: 2, 3
- Alternate Carbon and Nitrogen source, Amines and Polyamines Metabolism: 2, 2
- Folate biosynthesis: 2, 2
- Riboflavin metabolism: 2, 2
- Fatty Acid Metabolism: 2, 1
- Glucan Metabolism: 2, 2
- Putative Transporters: 2, 1
- Glyoxylate and dicarboxylate metabolism: 2, 3
- Channel-type facilitator: 2, 6
- Biomass and maintenance functions: 2, 3
- Gluconeogenesis: 2, 3
- Respiration: 2, 2
- Cofactor Metabolism: 2, 2
- Xylan Metabolism: 2, 2
- Benzoate degradation: 1, 3
- Aminosugars metabolism: 1, 1
- Carbohydrate Metabolism: 1, 0
- IMP Biosynthesis: 1, 3
- Redox Metabolism: 1, 4
- Ubiquinone Biosynthesis: 1, 1
- Urea cycle/amino group metabolism: 1, 1
- Cellulose Metabolism: 1, 0
- Other Amino Acid Metabolism: 1, 0
- Pyrimidine metabolism: 1, 1
- UTP/CTP de novo Synthesis: 1, 1
- Phenylacetyl-CoA pathway: 1, 3
- Fatty acid synthesis: 1, 0
- One carbon pool by folate: 1, 2
- Glyoxylate Metabolism: 1, 1
- Glutathione metabolism: 1, 1
- Laminarine Metabolism: 1, 2
- Inositol phosphate metabolism: 1, 3
- 1 2 Propanediol Catabolism: 1, 1
- Inositol Metabolism: 1, 1
- Sulfur metabolism: 1, 0
- Nicotinate and nicotinamide metabolism: 1, 1
- Purine metabolism: 1, 1
- Other: 1, 0
- Membrane bioenergetics: 1, 2
- Photorespiration/Glyoxylate Degredation: 1, 0
- Aromatic Acid Breakdown: 1, 1
- Phenylalanine metabolism: 1, 5
- CoA Biosynthesis: 1, 1
- Alternate Carbon source: 1, 0
- Nucleotides: 1, 2
- Secondary transporters: 1, 1
- Oxidoreduction of electron transfer metabolites: 1, 1
- FUM transport: 1, 1
- Lipopolysaccharide biosynthesis: 1, 1
- Cofactor and Prosthetic Group Metabolism: 1, 4
- ATP-driven transport: 1, 5
- Thiamine metabolism: 1, 0
- Tryptophan metabolism: 1, 3
- Aminosugar metabolism: 1, 1

Biomass reaction Biomass reaction: 0.000215957 10-Formyltetrahydrofolate + 0.497466 L-Alanine + 0.000215957 S-Adenosyl-L-methionine + 0.286451 L-Arginine + 0.233442 L-Asparagine + 0.233442 L-Aspartate + 52.4155 ATP + 0.00504062 Calcium + 0.00504062 Chloride + 0.000557809 Coenzyme A + 9.68419e-05 Co2+ + 0.129292 CTP + 0.000686609 Cu2+ + 0.0886878 L-Cysteine + 0.0253397 DATP + 0.0261638 DCTP + 0.0261638 DGTP + 0.0253397 DTTP + 0.000215957 Flavin adenine dinucleotide oxidized + 0.00650293 Fe2+ + 0.00756142 Fe3+ + 0.254849 L-Glutamine + 0.254849 L-Glutamate + 0.59329 Glycine + 0.208303 GTP + 47.0666 H2O + 0.0917461 L-Histidine + 0.281354 L-Isoleucine + 0.189029 Potassium + 0.436303 L-Leucine + 0.332324 L-Lysine + 0.148832 L-Methionine + 0.00840103 Magnesium + 0.000215957 5,10-Methylenetetrahydrofolate + 0.000669178 Mn2+ + 9.68419e-05 Menaquinol 8 + 0.00177318 Nicotinamide adenine dinucleotide + 0.000432883 Nicotinamide adenine dinucleotide phosphate + 0.179414 L-Phenylalanine + 0.214074 L-Proline + 0.000215957 Pyridoxal 5'-phosphate + 0.000215957 Riboflavin + 0.208977 L-Serine + 0.004201 Sulfate + 0.000215957 5,6,7,8-Tetrahydrofolate + 0.000215957 Thiamine diphosphate + 0.245675 L-Threonine + 0.0550478 L-Tryptophan + 0.133541 L-Tyrosine + 0.0968419 Undecaprenyl-diphospho-N-acetylmuramoyl-(N-acetylglucosamine)-L-ala-D-glu-meso-2,6-diaminopimeloyl-D-ala-D-ala + 0.139553 UTP + 0.409798 L-Valine + 0.000330231 Zinc => 52.2462 ADP + 52.2462 H+ + 52.242 Phosphate + 0.749462 Diphosphate